GMP biosynthesis in Centropus unirufus

Class: Purine metabolism. Proteins placed by automatic annotation (unreviewed entries).

Sub-pathway: GMP from XMP (L-Gln route)
Step 1 of 1: GMP synthase (glutamine-hydrolyzing) (EC 6.3.5.2). Genes: Gmps (CENUNI_R01966, A0A7K4ZJX3)
  XMP + L-glutamine + ATP + H2O = GMP + L-glutamate + AMP + diphosphate + 2 H(+) [RHEA:11680]
